A KEGG organism pathway
Organism: Bombilactobacillus thymidiniphilus (Prokaryotes > Bacteria > Bacilli > Bombilactobacillus)
Projected from a reference pathway through KEGG orthologs, so not all of it need apply to this organism.

## Genes
  ssb (MOO47_04015): single-stranded DNA-binding protein [K03111]
  recF (MOO47_04035): DNA replication/repair protein RecF [K03629]
  recO (MOO47_07185): DNA repair protein RecO [K03584]
  recR (MOO47_01715): recombination mediator RecR [K06187]
  recA (MOO47_05865): recombinase RecA [K03553]
  polA (MOO47_06125): DNA polymerase I [K02335; EC 2.7.7.7]
  ruvA (MOO47_01575): Holliday junction branch migration protein RuvA [K03550]
  ruvB (MOO47_01570): Holliday junction branch migration DNA helicase RuvB [K03551; EC 5.6.2.4]
  recG (MOO47_06755): ATP-dependent DNA helicase RecG [K03655; EC 5.6.2.4]
  MOO47_00790: ATP-dependent RecD-like DNA helicase [K03581; EC 3.1.11.5]
  dnaE (MOO47_00575): DNA polymerase III subunit alpha [K02337; EC 2.7.7.7]
  MOO47_06900: PolC-type DNA polymerase III [K03763; EC 2.7.7.7]
  dnaN (MOO47_04045): DNA polymerase III subunit beta [K02338; EC 2.7.7.7]
  dnaX (MOO47_01725): DNA polymerase III subunit gamma/tau [K02343; EC 2.7.7.7]
  holA (MOO47_00695): DNA polymerase III subunit delta [K02340; EC 2.7.7.7]
  MOO47_01010: 3'-5' exonuclease [K02342; EC 2.7.7.7]
  priA (MOO47_06700): primosomal protein N' [K04066; EC 5.6.2.4]

Name of this pathway: Homologous recombination - Bombilactobacillus thymidiniphilus
KEGG pathway bog03440
Class: Genetic Information Processing > Replication and repair
